# MDP0000320521 targets (part 3 of 9)

Organism: Malus domestica
Source: PlantRegMap
Method: promoter scan with the factor's binding motif, no further support

Genes with the motif in their promoter, continued:
MDP0000182020, MDP0000182032, MDP0000182036, MDP0000182041, MDP0000182058, MDP0000182082, MDP0000182136, MDP0000182164, MDP0000182176, MDP0000182177, MDP0000182231, MDP0000182251, MDP0000182259, MDP0000182260, MDP0000182262, MDP0000182265, MDP0000182267, MDP0000182297, MDP0000182310, MDP0000182331, MDP0000182344, MDP0000182350, MDP0000182372, MDP0000182376, MDP0000182395,
MDP0000182417, MDP0000182419, MDP0000182439, MDP0000182445, MDP0000182450, MDP0000182455, MDP0000182468, MDP0000182493, MDP0000182496, MDP0000182546, MDP0000182585, MDP0000182589, MDP0000182613, MDP0000182633, MDP0000182641, MDP0000182646, MDP0000182660, MDP0000182693, MDP0000182716, MDP0000182756, MDP0000182779, MDP0000182782, MDP0000182823, MDP0000182830, MDP0000182890,
MDP0000182957, MDP0000183055, MDP0000183061, MDP0000183071, MDP0000183089, MDP0000183096, MDP0000183099, MDP0000183100, MDP0000183110, MDP0000183134, MDP0000183137, MDP0000183140, MDP0000183156, MDP0000183164, MDP0000183172, MDP0000183174, MDP0000183176, MDP0000183189, MDP0000183226, MDP0000183238, MDP0000183239, MDP0000183294, MDP0000183297, MDP0000183299, MDP0000183312,
MDP0000183314, MDP0000183327, MDP0000183336, MDP0000183342, MDP0000183428, MDP0000183429, MDP0000183456, MDP0000183457, MDP0000183463, MDP0000183470, MDP0000183484, MDP0000183517, MDP0000183546, MDP0000183572, MDP0000183593, MDP0000183630, MDP0000183662, MDP0000183678, MDP0000183700, MDP0000183718, MDP0000183725, MDP0000183758, MDP0000183814, MDP0000183815, MDP0000183819,
MDP0000183828, MDP0000183844, MDP0000183847, MDP0000183867, MDP0000183868, MDP0000183891, MDP0000183907, MDP0000183910, MDP0000183935, MDP0000183958, MDP0000183959, MDP0000184002, MDP0000184029, MDP0000184031, MDP0000184044, MDP0000184045, MDP0000184049, MDP0000184067, MDP0000184069, MDP0000184106, MDP0000184132, MDP0000184159, MDP0000184195, MDP0000184210, MDP0000184219,
MDP0000184238, MDP0000184290, MDP0000184292, MDP0000184294, MDP0000184300, MDP0000184324, MDP0000184335, MDP0000184361, MDP0000184371, MDP0000184409, MDP0000184420, MDP0000184424, MDP0000184435, MDP0000184445, MDP0000184450, MDP0000184478, MDP0000184480, MDP0000184534, MDP0000184538, MDP0000184544, MDP0000184546, MDP0000184553, MDP0000184556, MDP0000184562, MDP0000184590,
MDP0000184610, MDP0000184623, MDP0000184633, MDP0000184646, MDP0000184651, MDP0000184663, MDP0000184670, MDP0000184687, MDP0000184689, MDP0000184728, MDP0000184736, MDP0000184743, MDP0000184745, MDP0000184748, MDP0000184753, MDP0000184787, MDP0000184792, MDP0000184815, MDP0000184840, MDP0000184877, MDP0000184887, MDP0000184892, MDP0000184922, MDP0000184935, MDP0000184957,
MDP0000184960, MDP0000184998, MDP0000185039, MDP0000185081, MDP0000185103, MDP0000185125, MDP0000185143, MDP0000185156, MDP0000185173, MDP0000185190, MDP0000185194, MDP0000185222, MDP0000185238, MDP0000185253, MDP0000185262, MDP0000185288, MDP0000185299, MDP0000185338, MDP0000185340, MDP0000185360, MDP0000185368, MDP0000185379, MDP0000185385, MDP0000185404, MDP0000185430,
MDP0000185454, MDP0000185485, MDP0000185543, MDP0000185553, MDP0000185591, MDP0000185594, MDP0000185616, MDP0000185628, MDP0000185635, MDP0000185643, MDP0000185659, MDP0000185667, MDP0000185716, MDP0000185720, MDP0000185731, MDP0000185766, MDP0000185769, MDP0000185787, MDP0000185796, MDP0000185797, MDP0000185799, MDP0000185817, MDP0000185840, MDP0000185841, MDP0000185869,
MDP0000185881, MDP0000186002, MDP0000186009, MDP0000186012, MDP0000186067, MDP0000186080, MDP0000186091, MDP0000186104, MDP0000186108, MDP0000186131, MDP0000186167, MDP0000186168, MDP0000186175, MDP0000186191, MDP0000186200, MDP0000186210, MDP0000186223, MDP0000186231, MDP0000186251, MDP0000186271, MDP0000186290, MDP0000186322, MDP0000186363, MDP0000186366, MDP0000186368,
MDP0000186381, MDP0000186398, MDP0000186401, MDP0000186447, MDP0000186455, MDP0000186459, MDP0000186465, MDP0000186482, MDP0000186484, MDP0000186485, MDP0000186494, MDP0000186509, MDP0000186518, MDP0000186531, MDP0000186541, MDP0000186547, MDP0000186550, MDP0000186552, MDP0000186556, MDP0000186558, MDP0000186576, MDP0000186579, MDP0000186587, MDP0000186627, MDP0000186633,
MDP0000186636, MDP0000186666, MDP0000186699, MDP0000186701, MDP0000186702, MDP0000186728, MDP0000186738, MDP0000186772, MDP0000186775, MDP0000186777, MDP0000186801, MDP0000186818, MDP0000186857, MDP0000186860, MDP0000186872, MDP0000186874, MDP0000186887, MDP0000186913, MDP0000186916, MDP0000186921, MDP0000186932, MDP0000186949, MDP0000186964, MDP0000186977, MDP0000186978,
MDP0000187037, MDP0000187047, MDP0000187050, MDP0000187094, MDP0000187113, MDP0000187142, MDP0000187155, MDP0000187157, MDP0000187194, MDP0000187195, MDP0000187200, MDP0000187203, MDP0000187225, MDP0000187256, MDP0000187265, MDP0000187272, MDP0000187283, MDP0000187287, MDP0000187308, MDP0000187318, MDP0000187369, MDP0000187438, MDP0000187471, MDP0000187495, MDP0000187512,
MDP0000187518, MDP0000187549, MDP0000187560, MDP0000187568, MDP0000187580, MDP0000187590, MDP0000187617, MDP0000187670, MDP0000187697, MDP0000187703, MDP0000187710, MDP0000187724, MDP0000187748, MDP0000187760, MDP0000187766, MDP0000187794, MDP0000187812, MDP0000187830, MDP0000187872, MDP0000187883, MDP0000187914, MDP0000187917, MDP0000187921, MDP0000187927, MDP0000187965,
MDP0000187986, MDP0000188004, MDP0000188076, MDP0000188077, MDP0000188157, MDP0000188173, MDP0000188180, MDP0000188194, MDP0000188214, MDP0000188216, MDP0000188237, MDP0000188242, MDP0000188253, MDP0000188276, MDP0000188278, MDP0000188285, MDP0000188384, MDP0000188386, MDP0000188392, MDP0000188414, MDP0000188435, MDP0000188440, MDP0000188446, MDP0000188450, MDP0000188460,
MDP0000188477, MDP0000188480, MDP0000188518, MDP0000188542, MDP0000188553, MDP0000188567, MDP0000188574, MDP0000188599, MDP0000188604, MDP0000188616, MDP0000188626, MDP0000188628, MDP0000188629, MDP0000188659, MDP0000188669, MDP0000188698, MDP0000188710, MDP0000188716, MDP0000188739, MDP0000188771, MDP0000188788, MDP0000188798, MDP0000188831, MDP0000188868, MDP0000188879,
MDP0000188908, MDP0000188950, MDP0000188955, MDP0000188976, MDP0000188994, MDP0000189006, MDP0000189013, MDP0000189018, MDP0000189028, MDP0000189047, MDP0000189078, MDP0000189111, MDP0000189164, MDP0000189170, MDP0000189175, MDP0000189191, MDP0000189193, MDP0000189196, MDP0000189200, MDP0000189219, MDP0000189238, MDP0000189244, MDP0000189249, MDP0000189301, MDP0000189320,
MDP0000189384, MDP0000189388, MDP0000189396, MDP0000189406, MDP0000189424, MDP0000189425, MDP0000189484, MDP0000189503, MDP0000189513, MDP0000189514, MDP0000189558, MDP0000189569, MDP0000189610, MDP0000189619, MDP0000189624, MDP0000189666, MDP0000189694, MDP0000189734, MDP0000189736, MDP0000189749, MDP0000189778, MDP0000189779, MDP0000189781, MDP0000189807, MDP0000189815,
MDP0000189850, MDP0000189889, MDP0000189899, MDP0000189901, MDP0000189905, MDP0000189931, MDP0000189941, MDP0000189953, MDP0000189954, MDP0000189975, MDP0000189995, MDP0000190005, MDP0000190010, MDP0000190016, MDP0000190038, MDP0000190055, MDP0000190066, MDP0000190112, MDP0000190181, MDP0000190208, MDP0000190247, MDP0000190265, MDP0000190275, MDP0000190277, MDP0000190284,
MDP0000190306, MDP0000190319, MDP0000190335, MDP0000190347, MDP0000190356, MDP0000190369, MDP0000190407, MDP0000190460, MDP0000190470, MDP0000190479, MDP0000190488, MDP0000190496, MDP0000190504, MDP0000190522, MDP0000190524, MDP0000190529, MDP0000190530, MDP0000190531, MDP0000190552, MDP0000190560, MDP0000190587, MDP0000190605, MDP0000190623, MDP0000190628, MDP0000190637,
MDP0000190720, MDP0000190724, MDP0000190738, MDP0000190783, MDP0000190785, MDP0000190809, MDP0000190839, MDP0000190889, MDP0000190912, MDP0000190945, MDP0000191008, MDP0000191016, MDP0000191017, MDP0000191048, MDP0000191077, MDP0000191083, MDP0000191099, MDP0000191117, MDP0000191157, MDP0000191159, MDP0000191179, MDP0000191184, MDP0000191203, MDP0000191206, MDP0000191231,
MDP0000191235, MDP0000191304, MDP0000191307, MDP0000191315, MDP0000191326, MDP0000191352, MDP0000191386, MDP0000191389, MDP0000191404, MDP0000191432, MDP0000191457, MDP0000191460, MDP0000191483, MDP0000191488, MDP0000191492, MDP0000191557, MDP0000191559, MDP0000191607, MDP0000191609, MDP0000191614, MDP0000191626, MDP0000191652, MDP0000191680, MDP0000191688, MDP0000191710,
MDP0000191727, MDP0000191730, MDP0000191737, MDP0000191774, MDP0000191787, MDP0000191792, MDP0000191798, MDP0000191802, MDP0000191805, MDP0000191806, MDP0000191807, MDP0000191824, MDP0000191851, MDP0000191854, MDP0000191865, MDP0000191867, MDP0000191877, MDP0000191887, MDP0000191904, MDP0000191916, MDP0000191926, MDP0000191969, MDP0000191989, MDP0000192000, MDP0000192014,
MDP0000192034, MDP0000192041, MDP0000192060, MDP0000192089, MDP0000192092, MDP0000192093, MDP0000192108, MDP0000192132, MDP0000192139, MDP0000192205, MDP0000192213, MDP0000192231, MDP0000192235, MDP0000192244, MDP0000192271, MDP0000192364, MDP0000192372, MDP0000192387, MDP0000192432, MDP0000192433, MDP0000192468, MDP0000192470, MDP0000192471, MDP0000192506, MDP0000192541,
MDP0000192559, MDP0000192581, MDP0000192595, MDP0000192603, MDP0000192625, MDP0000192637, MDP0000192638, MDP0000192765, MDP0000192776, MDP0000192806, MDP0000192830, MDP0000192867, MDP0000192868, MDP0000192877, MDP0000192879, MDP0000192888, MDP0000192895, MDP0000192937, MDP0000192940, MDP0000192962, MDP0000192967, MDP0000192979, MDP0000192997, MDP0000193004, MDP0000193011,
MDP0000193012, MDP0000193040, MDP0000193056, MDP0000193144, MDP0000193145, MDP0000193159, MDP0000193167, MDP0000193176, MDP0000193181, MDP0000193201, MDP0000193206, MDP0000193216, MDP0000193231, MDP0000193274, MDP0000193283, MDP0000193300, MDP0000193309, MDP0000193338, MDP0000193366, MDP0000193420, MDP0000193449, MDP0000193489, MDP0000193490, MDP0000193502, MDP0000193524,
MDP0000193532, MDP0000193534, MDP0000193560, MDP0000193570, MDP0000193614, MDP0000193642, MDP0000193649, MDP0000193657, MDP0000193660, MDP0000193662, MDP0000193664, MDP0000193666, MDP0000193683, MDP0000193686, MDP0000193696, MDP0000193729, MDP0000193734, MDP0000193748, MDP0000193753, MDP0000193773, MDP0000193819, MDP0000193822, MDP0000193898, MDP0000193908, MDP0000193934,
MDP0000193947, MDP0000193953, MDP0000193975, MDP0000194017, MDP0000194025, MDP0000194027, MDP0000194035, MDP0000194047, MDP0000194050, MDP0000194053, MDP0000194070, MDP0000194110, MDP0000194111, MDP0000194132, MDP0000194134, MDP0000194141, MDP0000194146, MDP0000194179, MDP0000194217, MDP0000194223, MDP0000194253, MDP0000194261, MDP0000194268, MDP0000194307, MDP0000194348,
MDP0000194397, MDP0000194413, MDP0000194422, MDP0000194463, MDP0000194473, MDP0000194490, MDP0000194506, MDP0000194507, MDP0000194521, MDP0000194565, MDP0000194603, MDP0000194613, MDP0000194633, MDP0000194666, MDP0000194731, MDP0000194779, MDP0000194793, MDP0000194795, MDP0000194814, MDP0000194831, MDP0000194849, MDP0000194889, MDP0000194891, MDP0000194903, MDP0000194908,
MDP0000194935, MDP0000194949, MDP0000194955, MDP0000194960, MDP0000194999, MDP0000195008, MDP0000195009, MDP0000195025, MDP0000195030, MDP0000195053, MDP0000195055, MDP0000195063, MDP0000195070, MDP0000195071, MDP0000195076, MDP0000195090, MDP0000195091, MDP0000195122, MDP0000195139, MDP0000195161, MDP0000195207, MDP0000195225, MDP0000195257, MDP0000195272, MDP0000195285,
MDP0000195381, MDP0000195385, MDP0000195409, MDP0000195428, MDP0000195432, MDP0000195460, MDP0000195462, MDP0000195467, MDP0000195502, MDP0000195538, MDP0000195541, MDP0000195565, MDP0000195576, MDP0000195579, MDP0000195584, MDP0000195608, MDP0000195609, MDP0000195633, MDP0000195675, MDP0000195676, MDP0000195681, MDP0000195705, MDP0000195736, MDP0000195743, MDP0000195759,
MDP0000195781, MDP0000195798, MDP0000195813, MDP0000195855, MDP0000195872, MDP0000195879, MDP0000195881, MDP0000195882, MDP0000195904, MDP0000195909, MDP0000195910, MDP0000195929, MDP0000195934, MDP0000195940, MDP0000195946, MDP0000195966, MDP0000195970, MDP0000195996, MDP0000195997, MDP0000196003, MDP0000196007, MDP0000196008, MDP0000196011, MDP0000196035, MDP0000196043,
MDP0000196055, MDP0000196056, MDP0000196059, MDP0000196095, MDP0000196113, MDP0000196119, MDP0000196150, MDP0000196157, MDP0000196174, MDP0000196182, MDP0000196196, MDP0000196292, MDP0000196294, MDP0000196322, MDP0000196329, MDP0000196332, MDP0000196339, MDP0000196340, MDP0000196358, MDP0000196363, MDP0000196375, MDP0000196384, MDP0000196397, MDP0000196401, MDP0000196429,
MDP0000196430, MDP0000196436, MDP0000196450, MDP0000196453, MDP0000196466, MDP0000196513, MDP0000196514, MDP0000196515, MDP0000196545, MDP0000196553, MDP0000196554, MDP0000196555, MDP0000196563, MDP0000196573, MDP0000196574, MDP0000196616, MDP0000196639, MDP0000196645, MDP0000196666, MDP0000196719, MDP0000196734, MDP0000196801, MDP0000196837, MDP0000196856, MDP0000196867,
MDP0000196904, MDP0000196915, MDP0000196922, MDP0000196937, MDP0000196953, MDP0000196970, MDP0000196982, MDP0000196992, MDP0000197003, MDP0000197007, MDP0000197021, MDP0000197025, MDP0000197043, MDP0000197049, MDP0000197069, MDP0000197092, MDP0000197142, MDP0000197166, MDP0000197283, MDP0000197296, MDP0000197329, MDP0000197338, MDP0000197360, MDP0000197361, MDP0000197366,
MDP0000197386, MDP0000197398, MDP0000197415, MDP0000197433, MDP0000197454, MDP0000197455, MDP0000197459, MDP0000197462, MDP0000197469, MDP0000197483, MDP0000197491, MDP0000197497, MDP0000197499, MDP0000197509, MDP0000197511, MDP0000197515, MDP0000197531, MDP0000197534, MDP0000197545, MDP0000197562, MDP0000197592, MDP0000197624, MDP0000197625, MDP0000197677, MDP0000197695,
MDP0000197707, MDP0000197722, MDP0000197725, MDP0000197731, MDP0000197733, MDP0000197740, MDP0000197744, MDP0000197754, MDP0000197775, MDP0000197805, MDP0000197814, MDP0000197822, MDP0000197826, MDP0000197828, MDP0000197833, MDP0000197886, MDP0000197907, MDP0000197911, MDP0000197939, MDP0000197958, MDP0000197971, MDP0000197975, MDP0000197981, MDP0000197983, MDP0000198015,
MDP0000198044, MDP0000198048, MDP0000198065, MDP0000198079, MDP0000198082, MDP0000198103, MDP0000198108, MDP0000198116, MDP0000198120, MDP0000198151, MDP0000198152, MDP0000198161, MDP0000198186, MDP0000198205, MDP0000198209, MDP0000198217, MDP0000198227, MDP0000198232, MDP0000198262, MDP0000198290, MDP0000198300, MDP0000198320, MDP0000198343, MDP0000198363, MDP0000198372,
MDP0000198482, MDP0000198493, MDP0000198500, MDP0000198514, MDP0000198523, MDP0000198534, MDP0000198535, MDP0000198536, MDP0000198537, MDP0000198539, MDP0000198582, MDP0000198602, MDP0000198613, MDP0000198665, MDP0000198686, MDP0000198708, MDP0000198736, MDP0000198792, MDP0000198797, MDP0000198805, MDP0000198816, MDP0000198839, MDP0000198856, MDP0000198908, MDP0000198969,
MDP0000199004, MDP0000199009, MDP0000199022, MDP0000199036, MDP0000199041, MDP0000199056, MDP0000199072, MDP0000199093, MDP0000199107, MDP0000199145, MDP0000199150, MDP0000199179, MDP0000199193, MDP0000199198, MDP0000199202, MDP0000199257, MDP0000199268, MDP0000199288, MDP0000199305, MDP0000199308, MDP0000199309, MDP0000199314, MDP0000199327, MDP0000199331, MDP0000199345,
MDP0000199358, MDP0000199370, MDP0000199381, MDP0000199411, MDP0000199451, MDP0000199472, MDP0000199494, MDP0000199516, MDP0000199532, MDP0000199562, MDP0000199598, MDP0000199604, MDP0000199621, MDP0000199630, MDP0000199661, MDP0000199669, MDP0000199670, MDP0000199671, MDP0000199698, MDP0000199764, MDP0000199789, MDP0000199792, MDP0000199795, MDP0000199810, MDP0000199819,
MDP0000199836, MDP0000199840, MDP0000199849, MDP0000199853, MDP0000199856, MDP0000199885, MDP0000199893, MDP0000199896, MDP0000199898, MDP0000199925, MDP0000199956, MDP0000199969, MDP0000200022, MDP0000200045, MDP0000200059, MDP0000200070, MDP0000200075, MDP0000200104, MDP0000200132, MDP0000200150, MDP0000200164, MDP0000200176, MDP0000200218, MDP0000200243, MDP0000200253,
MDP0000200256, MDP0000200319, MDP0000200329, MDP0000200351, MDP0000200358, MDP0000200376, MDP0000200391, MDP0000200406, MDP0000200423, MDP0000200426, MDP0000200431, MDP0000200441, MDP0000200455, MDP0000200456, MDP0000200491, MDP0000200511, MDP0000200543, MDP0000200590, MDP0000200600, MDP0000200603, MDP0000200630, MDP0000200646, MDP0000200660, MDP0000200662, MDP0000200671,
MDP0000200682, MDP0000200709, MDP0000200737, MDP0000200740, MDP0000200756, MDP0000200768, MDP0000200780, MDP0000200810, MDP0000200811, MDP0000200818, MDP0000200820, MDP0000200842, MDP0000200853, MDP0000200864, MDP0000200921, MDP0000200970, MDP0000200973, MDP0000201000, MDP0000201006, MDP0000201030, MDP0000201047, MDP0000201048, MDP0000201049, MDP0000201058, MDP0000201059,
MDP0000201070, MDP0000201071, MDP0000201078, MDP0000201089, MDP0000201093, MDP0000201095, MDP0000201098, MDP0000201103, MDP0000201112, MDP0000201158, MDP0000201173, MDP0000201174, MDP0000201196, MDP0000201197, MDP0000201205, MDP0000201215, MDP0000201216, MDP0000201265, MDP0000201271, MDP0000201273, MDP0000201281, MDP0000201315, MDP0000201342, MDP0000201389, MDP0000201420,
MDP0000201427, MDP0000201429, MDP0000201454, MDP0000201458, MDP0000201460, MDP0000201462, MDP0000201464, MDP0000201466, MDP0000201472, MDP0000201481, MDP0000201513, MDP0000201559, MDP0000201578, MDP0000201582, MDP0000201597, MDP0000201628, MDP0000201630, MDP0000201631, MDP0000201632, MDP0000201636, MDP0000201639, MDP0000201642, MDP0000201653, MDP0000201680, MDP0000201682,
MDP0000201701, MDP0000201708, MDP0000201743, MDP0000201744, MDP0000201745, MDP0000201747, MDP0000201755, MDP0000201785, MDP0000201797, MDP0000201801, MDP0000201802, MDP0000201845, MDP0000201850, MDP0000201854, MDP0000201865, MDP0000201866, MDP0000201891, MDP0000201893, MDP0000201905, MDP0000201937, MDP0000201956, MDP0000201979, MDP0000201986, MDP0000201988, MDP0000202014,
MDP0000202028, MDP0000202051, MDP0000202094, MDP0000202118, MDP0000202119, MDP0000202130, MDP0000202131, MDP0000202140, MDP0000202145, MDP0000202155, MDP0000202156, MDP0000202157, MDP0000202252, MDP0000202256, MDP0000202270, MDP0000202279, MDP0000202290, MDP0000202292, MDP0000202311, MDP0000202315, MDP0000202352, MDP0000202358, MDP0000202391, MDP0000202410, MDP0000202431,
MDP0000202432, MDP0000202465, MDP0000202468, MDP0000202475, MDP0000202496, MDP0000202550, MDP0000202551, MDP0000202650, MDP0000202657, MDP0000202669, MDP0000202704, MDP0000202716, MDP0000202739, MDP0000202740, MDP0000202749, MDP0000202751, MDP0000202766, MDP0000202780, MDP0000202782, MDP0000202792, MDP0000202823, MDP0000202827, MDP0000202835, MDP0000202838, MDP0000202850,
MDP0000202866, MDP0000202870, MDP0000202883, MDP0000202888, MDP0000202898, MDP0000202936, MDP0000202957, MDP0000203024, MDP0000203025, MDP0000203028, MDP0000203035, MDP0000203071, MDP0000203088, MDP0000203090, MDP0000203096, MDP0000203097, MDP0000203111, MDP0000203112, MDP0000203157, MDP0000203178, MDP0000203215, MDP0000203218, MDP0000203226, MDP0000203242, MDP0000203256,
MDP0000203274, MDP0000203275, MDP0000203278, MDP0000203319, MDP0000203358, MDP0000203359, MDP0000203360, MDP0000203381, MDP0000203385, MDP0000203391, MDP0000203443, MDP0000203462, MDP0000203472, MDP0000203473, MDP0000203493, MDP0000203495, MDP0000203543, MDP0000203552, MDP0000203591, MDP0000203594, MDP0000203626, MDP0000203641, MDP0000203658, MDP0000203661, MDP0000203662,
MDP0000203666, MDP0000203667, MDP0000203668, MDP0000203683, MDP0000203688, MDP0000203723, MDP0000203763, MDP0000203780, MDP0000203781, MDP0000203783, MDP0000203813, MDP0000203823, MDP0000203826, MDP0000203835, MDP0000203838, MDP0000203894, MDP0000203897, MDP0000203908, MDP0000203927, MDP0000203930, MDP0000203948, MDP0000203952, MDP0000203957, MDP0000203958, MDP0000203982,
MDP0000203983, MDP0000204011, MDP0000204043, MDP0000204069, MDP0000204076, MDP0000204084, MDP0000204101, MDP0000204163, MDP0000204212, MDP0000204265, MDP0000204302, MDP0000204308, MDP0000204347, MDP0000204390, MDP0000204437, MDP0000204458, MDP0000204472, MDP0000204495, MDP0000204501, MDP0000204525, MDP0000204536, MDP0000204547, MDP0000204575, MDP0000204582, MDP0000204597,
MDP0000204606, MDP0000204616, MDP0000204619, MDP0000204626, MDP0000204628, MDP0000204639, MDP0000204702, MDP0000204706, MDP0000204764, MDP0000204777, MDP0000204785, MDP0000204804, MDP0000204821, MDP0000204823, MDP0000204836, MDP0000204871, MDP0000204875, MDP0000204889, MDP0000204890, MDP0000204893, MDP0000204900, MDP0000204929, MDP0000204933, MDP0000204956, MDP0000204969,
MDP0000205001, MDP0000205019, MDP0000205026, MDP0000205030, MDP0000205035, MDP0000205054, MDP0000205080, MDP0000205111, MDP0000205113, MDP0000205145, MDP0000205158, MDP0000205176, MDP0000205181, MDP0000205199, MDP0000205216, MDP0000205256, MDP0000205279, MDP0000205305, MDP0000205322, MDP0000205389, MDP0000205391, MDP0000205433, MDP0000205434, MDP0000205444, MDP0000205471,
MDP0000205497, MDP0000205540, MDP0000205601, MDP0000205602, MDP0000205637, MDP0000205654, MDP0000205657, MDP0000205684, MDP0000205695, MDP0000205699, MDP0000205719, MDP0000205760, MDP0000205768, MDP0000205780, MDP0000205784, MDP0000205786, MDP0000205846, MDP0000205850, MDP0000205873, MDP0000205889, MDP0000205904, MDP0000205928, MDP0000205935, MDP0000205962, MDP0000206000,
MDP0000206052, MDP0000206073, MDP0000206080, MDP0000206088, MDP0000206092, MDP0000206102, MDP0000206118, MDP0000206144, MDP0000206154, MDP0000206186, MDP0000206189, MDP0000206198, MDP0000206212, MDP0000206216, MDP0000206256, MDP0000206285, MDP0000206290, MDP0000206348, MDP0000206391, MDP0000206392, MDP0000206430, MDP0000206441, MDP0000206454, MDP0000206461, MDP0000206517,
MDP0000206522, MDP0000206538, MDP0000206586, MDP0000206605, MDP0000206651, MDP0000206653, MDP0000206669, MDP0000206692, MDP0000206752, MDP0000206763, MDP0000206774, MDP0000206775, MDP0000206810, MDP0000206834, MDP0000206869, MDP0000206883, MDP0000206886, MDP0000206902, MDP0000206910, MDP0000206914, MDP0000206926, MDP0000206932, MDP0000206951, MDP0000206993, MDP0000206996,
MDP0000207019, MDP0000207079, MDP0000207096, MDP0000207103, MDP0000207110, MDP0000207130, MDP0000207134, MDP0000207169, MDP0000207192, MDP0000207219, MDP0000207264, MDP0000207283, MDP0000207289, MDP0000207292, MDP0000207301, MDP0000207303, MDP0000207322, MDP0000207334, MDP0000207337, MDP0000207346, MDP0000207348, MDP0000207359, MDP0000207391, MDP0000207393, MDP0000207398,
MDP0000207413, MDP0000207423, MDP0000207437, MDP0000207486, MDP0000207491, MDP0000207520, MDP0000207521, MDP0000207523, MDP0000207571, MDP0000207588, MDP0000207621, MDP0000207668, MDP0000207693, MDP0000207708, MDP0000207712, MDP0000207716, MDP0000207731, MDP0000207757, MDP0000207761, MDP0000207762, MDP0000207770, MDP0000207828, MDP0000207838, MDP0000207858, MDP0000207888,
MDP0000207889, MDP0000207937, MDP0000207981, MDP0000208021, MDP0000208022, MDP0000208028, MDP0000208065, MDP0000208069, MDP0000208072, MDP0000208081, MDP0000208105, MDP0000208148, MDP0000208152, MDP0000208161, MDP0000208167, MDP0000208171, MDP0000208173, MDP0000208198, MDP0000208204, MDP0000208213, MDP0000208218, MDP0000208242, MDP0000208275, MDP0000208285, MDP0000208322,
MDP0000208326, MDP0000208334, MDP0000208337, MDP0000208345, MDP0000208346, MDP0000208401, MDP0000208403, MDP0000208425, MDP0000208457, MDP0000208491, MDP0000208493, MDP0000208497, MDP0000208514, MDP0000208525, MDP0000208546, MDP0000208601, MDP0000208614, MDP0000208617, MDP0000208620, MDP0000208639, MDP0000208667, MDP0000208675, MDP0000208680, MDP0000208711, MDP0000208713,
MDP0000208718, MDP0000208730, MDP0000208752, MDP0000208816, MDP0000208850, MDP0000208870, MDP0000208874, MDP0000208893, MDP0000208913, MDP0000208929, MDP0000208960, MDP0000208962, MDP0000209004, MDP0000209007, MDP0000209009, MDP0000209022, MDP0000209024, MDP0000209028, MDP0000209088, MDP0000209089, MDP0000209102, MDP0000209135, MDP0000209145, MDP0000209147, MDP0000209153,
MDP0000209189, MDP0000209190, MDP0000209195, MDP0000209219, MDP0000209238, MDP0000209263, MDP0000209313, MDP0000209319, MDP0000209362, MDP0000209385, MDP0000209399, MDP0000209424, MDP0000209431, MDP0000209432, MDP0000209470, MDP0000209471, MDP0000209483, MDP0000209563, MDP0000209567, MDP0000209590, MDP0000209592, MDP0000209596, MDP0000209598, MDP0000209621, MDP0000209632,
MDP0000209633, MDP0000209681, MDP0000209689, MDP0000209700, MDP0000209701, MDP0000209705, MDP0000209715, MDP0000209731, MDP0000209739, MDP0000209761, MDP0000209790, MDP0000209819, MDP0000209820, MDP0000209821, MDP0000209844, MDP0000209845, MDP0000209868, MDP0000209873, MDP0000209890, MDP0000209900, MDP0000209933, MDP0000210007, MDP0000210022, MDP0000210023, MDP0000210032,
MDP0000210058, MDP0000210064, MDP0000210088, MDP0000210109, MDP0000210218, MDP0000210251, MDP0000210254, MDP0000210267, MDP0000210279, MDP0000210295, MDP0000210308, MDP0000210323, MDP0000210333, MDP0000210334, MDP0000210345, MDP0000210354, MDP0000210355, MDP0000210400, MDP0000210404, MDP0000210431, MDP0000210434, MDP0000210437, MDP0000210484, MDP0000210489, MDP0000210504,
MDP0000210506, MDP0000210528, MDP0000210532, MDP0000210534, MDP0000210557, MDP0000210560, MDP0000210585, MDP0000210640, MDP0000210715, MDP0000210725, MDP0000210735, MDP0000210785, MDP0000210824, MDP0000210851, MDP0000210852, MDP0000210875, MDP0000210879, MDP0000210917, MDP0000210939, MDP0000210953, MDP0000210966, MDP0000210970, MDP0000210979, MDP0000211080, MDP0000211143,
MDP0000211173, MDP0000211193, MDP0000211194, MDP0000211214, MDP0000211225, MDP0000211241, MDP0000211271, MDP0000211286, MDP0000211316, MDP0000211422, MDP0000211456, MDP0000211459, MDP0000211494, MDP0000211524, MDP0000211530, MDP0000211544, MDP0000211550, MDP0000211556, MDP0000211560, MDP0000211581, MDP0000211605, MDP0000211616, MDP0000211660, MDP0000211661, MDP0000211677,
MDP0000211685, MDP0000211691, MDP0000211720, MDP0000211724, MDP0000211736, MDP0000211739, MDP0000211758, MDP0000211777, MDP0000211830, MDP0000211848, MDP0000211868, MDP0000211897, MDP0000211931, MDP0000211938, MDP0000211971, MDP0000211972, MDP0000211988, MDP0000211991, MDP0000212007, MDP0000212039, MDP0000212040, MDP0000212068, MDP0000212077, MDP0000212085, MDP0000212091,
MDP0000212118, MDP0000212123, MDP0000212156, MDP0000212160, MDP0000212167, MDP0000212174, MDP0000212188, MDP0000212191, MDP0000212194, MDP0000212263, MDP0000212287, MDP0000212310, MDP0000212313, MDP0000212335, MDP0000212336, MDP0000212352, MDP0000212365, MDP0000212407, MDP0000212411, MDP0000212434, MDP0000212441, MDP0000212442, MDP0000212459, MDP0000212461, MDP0000212463,
MDP0000212496, MDP0000212498, MDP0000212502, MDP0000212529, MDP0000212533, MDP0000212545, MDP0000212563, MDP0000212567, MDP0000212573, MDP0000212585, MDP0000212622, MDP0000212626, MDP0000212634, MDP0000212661, MDP0000212667, MDP0000212672, MDP0000212688, MDP0000212751, MDP0000212803, MDP0000212806, MDP0000212813, MDP0000212819, MDP0000212834, MDP0000212844, MDP0000212857,
MDP0000212876, MDP0000212881, MDP0000212882, MDP0000212887, MDP0000212916, MDP0000212952, MDP0000212954, MDP0000212958, MDP0000212980, MDP0000212999, MDP0000213002, MDP0000213004, MDP0000213032, MDP0000213035, MDP0000213088, MDP0000213102, MDP0000213112, MDP0000213169, MDP0000213184, MDP0000213194, MDP0000213223, MDP0000213224, MDP0000213240, MDP0000213244, MDP0000213277,
MDP0000213299, MDP0000213305, MDP0000213319, MDP0000213380, MDP0000213392, MDP0000213393, MDP0000213419, MDP0000213421, MDP0000213424, MDP0000213431, MDP0000213432, MDP0000213440, MDP0000213445, MDP0000213471, MDP0000213487, MDP0000213489, MDP0000213494, MDP0000213521, MDP0000213531, MDP0000213543, MDP0000213563, MDP0000213564, MDP0000213581, MDP0000213588, MDP0000213590,
MDP0000213630, MDP0000213633, MDP0000213674, MDP0000213678, MDP0000213694, MDP0000213704, MDP0000213737, MDP0000213746, MDP0000213757, MDP0000213784, MDP0000213785, MDP0000213790, MDP0000213875, MDP0000213907, MDP0000213908, MDP0000213910, MDP0000213911, MDP0000213931, MDP0000213957, MDP0000213969, MDP0000213979, MDP0000213984, MDP0000213991, MDP0000213999, MDP0000214001,
MDP0000214046, MDP0000214066, MDP0000214093, MDP0000214139, MDP0000214160, MDP0000214165, MDP0000214237, MDP0000214250, MDP0000214252, MDP0000214259, MDP0000214281, MDP0000214283, MDP0000214285, MDP0000214352, MDP0000214366, MDP0000214384, MDP0000214401, MDP0000214404, MDP0000214409, MDP0000214413, MDP0000214450, MDP0000214451, MDP0000214483, MDP0000214489, MDP0000214532,
MDP0000214536, MDP0000214562, MDP0000214569, MDP0000214577, MDP0000214583, MDP0000214617, MDP0000214657, MDP0000214672, MDP0000214674, MDP0000214675, MDP0000214678, MDP0000214691, MDP0000214692, MDP0000214697, MDP0000214734, MDP0000214746, MDP0000214747, MDP0000214748, MDP0000214771, MDP0000214784, MDP0000214795, MDP0000214838, MDP0000214875, MDP0000214879, MDP0000214880,
MDP0000214906, MDP0000214930, MDP0000214954, MDP0000214963, MDP0000214968, MDP0000214969, MDP0000215019, MDP0000215060, MDP0000215062, MDP0000215071, MDP0000215073, MDP0000215079, MDP0000215084, MDP0000215085, MDP0000215106, MDP0000215116, MDP0000215166, MDP0000215167, MDP0000215181, MDP0000215182, MDP0000215191, MDP0000215194, MDP0000215213, MDP0000215219, MDP0000215224,
MDP0000215235, MDP0000215259, MDP0000215269, MDP0000215276, MDP0000215279, MDP0000215280, MDP0000215281, MDP0000215299, MDP0000215300, MDP0000215326, MDP0000215362, MDP0000215366, MDP0000215367, MDP0000215371, MDP0000215405, MDP0000215414, MDP0000215424, MDP0000215437, MDP0000215444, MDP0000215498, MDP0000215527, MDP0000215538, MDP0000215540, MDP0000215541, MDP0000215569,
MDP0000215583, MDP0000215621, MDP0000215630, MDP0000215635, MDP0000215643, MDP0000215662, MDP0000215664, MDP0000215675, MDP0000215737, MDP0000215772, MDP0000215780, MDP0000215799, MDP0000215801, MDP0000215811, MDP0000215814, MDP0000215847, MDP0000215933, MDP0000215942, MDP0000215990, MDP0000216026, MDP0000216053, MDP0000216060, MDP0000216070, MDP0000216080, MDP0000216167
